# Pantothenate and CoA biosynthesis - Rhodomicrobium lacus
KEGG pathway rlac00770
Organism: Rhodomicrobium lacus (Prokaryotes > Bacteria > Alphaproteobacteria > Rhodomicrobium)
Derived from the reference map by orthology, which does not show that the pathway is active here.
Only part of this genome's gene assignments is listed here.
Class: Metabolism > Metabolism of cofactors and vitamins

Coenzyme A biosynthesis, pantothenate => CoA (module M00120, complete in this genome)
(1) Pantothenate => D-4'-Phosphopantothenate. ATP + Pantothenate <=> ADP + D-4'-Phosphopantothenate (R03018, EC 2.7.1.33). Catalysed by type I pantothenate kinase: coaA (QMO75_12445).
(2) D-4'-Phosphopantothenate => (R)-4'-Phosphopantothenoyl-L-cysteine. CTP + D-4'-Phosphopantothenate + L-Cysteine <=> CMP + Diphosphate + (R)-4'-Phosphopantothenoyl-L-cysteine (R04231, EC 6.3.2.5). Catalysed by phosphopantothenoylcysteine decarboxylase / phosphopantothenate---cysteine ligase: QMO75_10505.
(3) (R)-4'-Phosphopantothenoyl-L-cysteine => Pantetheine 4'-phosphate. (R)-4'-Phosphopantothenoyl-L-cysteine <=> Pantetheine 4'-phosphate + CO2 (R03269, EC 4.1.1.36). Catalysed by phosphopantothenoylcysteine decarboxylase / phosphopantothenate---cysteine ligase: QMO75_10505.
(4) Pantetheine 4'-phosphate <=> Dephospho-CoA. ATP + Pantetheine 4'-phosphate <=> Diphosphate + Dephospho-CoA (R03035, EC 2.7.7.3). Catalysed by pantetheine-phosphate adenylyltransferase: coaD (QMO75_09440).
(5) Dephospho-CoA => CoA. ATP + Dephospho-CoA <=> ADP + CoA (R00130, EC 2.7.1.24). Catalysed by dephospho-CoA kinase: coaE (QMO75_12375).

Pantothenate biosynthesis, valine/L-aspartate => pantothenate (module M00119, partly present)
(1) L-Valine <=> 3-Methyl-2-oxobutanoic acid. L-Valine + 2-Oxoglutarate <=> 3-Methyl-2-oxobutanoic acid + L-Glutamate (R01214, EC 2.6.1.42). Catalysed by branched-chain amino acid aminotransferase: QMO75_01270.
(2) 3-Methyl-2-oxobutanoic acid => 2-Dehydropantoate. 5,10-Methylenetetrahydrofolate + 3-Methyl-2-oxobutanoic acid + H2O <=> Tetrahydrofolate + 2-Dehydropantoate (R01226, EC 2.1.2.11). Catalysed by 3-methyl-2-oxobutanoate hydroxymethyltransferase: panB (QMO75_09060).
(3) 2-Dehydropantoate <=> (R)-Pantoate. Reaction R02472.
(4) New starting compound: L-Aspartate => beta-Alanine. Reaction R00489.
(5) (R)-Pantoate + beta-Alanine => Pantothenate. ATP + (R)-Pantoate + beta-Alanine <=> AMP + Diphosphate + Pantothenate (R02473, EC 6.3.2.1). Catalysed by pantoate--beta-alanine ligase: panC (QMO75_02375).

Further reactions
Pantetheine 4'-phosphate <=> Dephospho-CoA. Dephospho-CoA + H2O <=> Pantetheine 4'-phosphate + AMP (R03036, EC 3.6.1.9). Catalysed by nucleoside triphosphate diphosphatase: mazG (QMO75_03910).
CoA + Apo-[acyl-carrier protein] => Acyl-carrier protein + Adenosine 3',5'-bisphosphate. CoA + Apo-[acyl-carrier protein] <=> Adenosine 3',5'-bisphosphate + Acyl-carrier protein (R01625, EC 2.7.8.7). Catalysed by holo-[acyl-carrier protein] synthase: acpS (QMO75_13480).
Pyruvate => (S)-2-Acetolactate. (S)-2-Acetolactate + CO2 <=> 2 Pyruvate (R00226, EC 2.2.1.6). Catalysed by acetolactate synthase I/II/III large subunit: QMO75_06995, QMO75_09580; acetolactate synthase I/III small subunit: ilvN (QMO75_09575).
(S)-2-Acetolactate => (R)-2,3-Dihydroxy-3-methylbutanoate. (R)-2,3-Dihydroxy-3-methylbutanoate + NADP+ <=> (S)-2-Acetolactate + NADPH + H+ (R04439, EC 1.1.1.86). Catalysed by ketol-acid reductoisomerase: ilvC (QMO75_09570).
(R)-2,3-Dihydroxy-3-methylbutanoate => 3-Methyl-2-oxobutanoic acid. (R)-2,3-Dihydroxy-3-methylbutanoate <=> 3-Methyl-2-oxobutanoic acid + H2O (R04441, EC 4.2.1.9). Catalysed by dihydroxy-acid dehydratase: ilvD (QMO75_09975).
Pantetheine => Pantetheine 4'-phosphate. ATP + Pantetheine <=> ADP + Pantetheine 4'-phosphate (R02971, EC 2.7.1.33). Catalysed by type I pantothenate kinase: coaA.
N-((R)-Pantothenoyl)-L-cysteine => (R)-4'-Phosphopantothenoyl-L-cysteine. ATP + N-((R)-Pantothenoyl)-L-cysteine <=> ADP + (R)-4'-Phosphopantothenoyl-L-cysteine (R04391, EC 2.7.1.33). Catalysed by type I pantothenate kinase: coaA.

Modules complete in this genome
Valine/isoleucine biosynthesis, pyruvate => valine / 2-oxobutanoate => isoleucine (M00019)
Coenzyme A biosynthesis, pantothenate => CoA (M00120)
